# Carotenoid biosynthesis - Methylobacterium aquaticum
KEGG pathway maqu00906
Organism: Methylobacterium aquaticum (Prokaryotes > Bacteria > Alphaproteobacteria > Methylobacterium)
The steps and any description are KEGG's general ones. This genome's genes are matched to them by orthology.
Class: Metabolism > Metabolism of terpenoids and polyketides

Lycopene biosynthesis, geranylgeranyl-PP => lycopene (module M00097, complete in this genome)
1) Geranylgeranyl diphosphate => Prephytoene diphosphate. 2 Geranylgeranyl diphosphate <=> Diphosphate + Prephytoene diphosphate (R02065, EC 2.5.1.32). Catalysed by 15-cis-phytoene synthase: erg9 (Maq22A_c01765), erg9 (Maq22A_c09285).
2) Prephytoene diphosphate => 15-cis-Phytoene. Prephytoene diphosphate <=> Diphosphate + 15-cis-Phytoene (R04218, EC 2.5.1.32). Catalysed by 15-cis-phytoene synthase: erg9.
3) 15-cis-Phytoene => 15,9'-dicis-Phytofluene. Reaction R09653. No gene is listed for this step.
4) 15,9'-dicis-Phytofluene => 9,15,9'-tricis-zeta-Carotene. Reaction R09654. No gene is listed for this step.
5) 9,15,9'-tricis-zeta-Carotene => 9,9'-dicis-zeta-Carotene. Reaction R09655. No gene is listed for this step.
6) 9,9'-dicis-zeta-Carotene => 7,9,9'-tricis-Neurosporene. Reaction R09656. No gene is listed for this step.
7) 7,9,9'-tricis-Neurosporene => 7,9,7',9'-tetracis-Lycopene. Reaction R09658. No gene is listed for this step.
8) 7,9,7',9'-tetracis-Lycopene => Lycopene. Reaction R07512. No gene is listed for this step.
9) From the product of step 2: 15-cis-Phytoene => all-trans-Phytofluene. 15-cis-Phytoene + Acceptor <=> all-trans-Phytofluene + Reduced acceptor (R09692, EC 1.3.99.28, 1.3.99.29, 1.3.99.31). Catalysed by phytoene desaturase: Maq22A_c01760, Maq22A_c17210.
10) all-trans-Phytofluene => all-trans-zeta-Carotene. all-trans-Phytofluene + Acceptor <=> all-trans-zeta-Carotene + Reduced acceptor (R04787, EC 1.3.99.28, 1.3.99.29, 1.3.99.31). Catalysed by phytoene desaturase: Maq22A_c01760, Maq22A_c17210.
11) all-trans-zeta-Carotene => all-trans-Neurosporene. all-trans-zeta-Carotene + Reduced acceptor + Oxygen <=> all-trans-Neurosporene + 2 H2O + Acceptor (R04798, EC 1.3.99.26, 1.3.99.28, 1.3.99.31). Catalysed by phytoene desaturase: Maq22A_c01760, Maq22A_c17210.
12) all-trans-Neurosporene => Lycopene. all-trans-Neurosporene + Reduced acceptor + Oxygen <=> Lycopene + Acceptor + 2 H2O (R04800, EC 1.3.99.26, 1.3.99.31). Catalysed by phytoene desaturase: Maq22A_c01760, Maq22A_c17210.

Spirilloxanthin biosynthesis, bacteria, lycopene => spirilloxanthin (module M01039, complete in this genome)
1) Lycopene => 1-Hydroxy-1,2-dihydrolycopene. Lycopene + H2O <=> 1-Hydroxy-1,2-dihydrolycopene (R07519, EC 4.2.1.131). Catalysed by carotenoid 1,2-hydratase: Maq22A_1p32520.
2) 1-Hydroxy-1,2-dihydrolycopene => 3,4-Dehydrorhodopin. 1-Hydroxy-1,2-dihydrolycopene + Acceptor <=> 3,4-Dehydrorhodopin + Reduced acceptor (R07520, EC 1.3.99.27). Catalysed by 1-hydroxycarotenoid 3,4-desaturase: Maq22A_1p32525.
3) 3,4-Dehydrorhodopin => Anhydrorhodovibrin. 3,4-Dehydrorhodopin + S-Adenosyl-L-methionine <=> Anhydrorhodovibrin + S-Adenosyl-L-homocysteine (R07521, EC 2.1.1.210). Catalysed by demethylspheroidene O-methyltransferase: Maq22A_1p32535.
4) Anhydrorhodovibrin => Rhodovibrin. Anhydrorhodovibrin + H2O <=> Rhodovibrin (R07522, EC 4.2.1.131). Catalysed by carotenoid 1,2-hydratase: Maq22A_1p32520.
5) Rhodovibrin <=> Hydroxyspirilloxanthin (R07523, EC 1.3.99.27). Catalysed by 1-hydroxycarotenoid 3,4-desaturase: Maq22A_1p32525.
6) Hydroxyspirilloxanthin => Spirilloxanthin. Hydroxyspirilloxanthin + S-Adenosyl-L-methionine <=> Spirilloxanthin + S-Adenosyl-L-homocysteine (R07524, EC 2.1.1.210). Catalysed by demethylspheroidene O-methyltransferase: Maq22A_1p32535.

Further reactions
- 4,4'-Diaponeurosporen-4-al => 4,4'-Diaponeurosporenic acid. 4,4'-Diaponeurosporen-4-al + Reduced acceptor + Oxygen <=> 4,4'-Diaponeurosporenic acid + Acceptor + H2O (R09728, EC 1.2.99.-). Catalysed by diapolycopene oxygenase: Maq22A_c06955.
- gamma-Carotene => 1'-Hydroxy-gamma-carotene. gamma-Carotene + H2O <=> 1'-Hydroxy-gamma-carotene (R07516, EC 4.2.1.131). Catalysed by carotenoid 1,2-hydratase: Maq22A_1p32520.
- 1'-Hydroxy-1',2'-dihydro-beta,psi-caroten-4'-one => Thiothece-474. 1'-Hydroxy-1',2'-dihydro-beta,psi-caroten-4'-one + S-Adenosyl-L-methionine <=> Thiothece-474 + S-Adenosyl-L-homocysteine (R12753, EC 2.1.1.210). Catalysed by demethylspheroidene O-methyltransferase: Maq22A_1p32535.
- Prephytoene diphosphate => 15-cis-Phytoene. Prephytoene diphosphate <=> all-trans-Phytoene + Diphosphate (R07270, EC 2.5.1.32). Catalysed by 15-cis-phytoene synthase: erg9.
- all-trans-Neurosporene => Chloroxanthin. all-trans-Neurosporene + H2O <=> Chloroxanthin (R07532, EC 4.2.1.131). Catalysed by carotenoid 1,2-hydratase: Maq22A_1p32520.
- Chloroxanthin => 3,4-Dihydrospheroidene. Chloroxanthin + S-Adenosyl-L-methionine <=> 3,4-Dihydrospheroidene + S-Adenosyl-L-homocysteine (R07533, EC 2.1.1.210). Catalysed by demethylspheroidene O-methyltransferase: Maq22A_1p32535.
- Chloroxanthin <=> Demethylspheroidene (R07534, EC 1.3.99.27). Catalysed by 1-hydroxycarotenoid 3,4-desaturase: Maq22A_1p32525.
- Demethylspheroidene => Spheroidene. Demethylspheroidene + S-Adenosyl-L-methionine <=> Spheroidene + S-Adenosyl-L-homocysteine (R07535, EC 2.1.1.210). Catalysed by demethylspheroidene O-methyltransferase: Maq22A_1p32535.
- Spheroidene => Hydroxyspheroidene. Spheroidene + H2O <=> Hydroxyspheroidene (R07536, EC 4.2.1.131). Catalysed by carotenoid 1,2-hydratase: Maq22A_1p32520.
- Spheroidenone => Hydroxyspheroidenone. Spheroidenone + H2O <=> Hydroxyspheroidenone (R07539, EC 4.2.1.131). Catalysed by carotenoid 1,2-hydratase: Maq22A_1p32520.
- 1-Hydroxy-1,2-dihydrolycopene => 3,4-Dihydroanhydrorhodovibrin. 1-Hydroxy-1,2-dihydrolycopene + S-Adenosyl-L-methionine <=> 3,4-Dihydroanhydrorhodovibrin + S-Adenosyl-L-homocysteine (R07527, EC 2.1.1.210). Catalysed by demethylspheroidene O-methyltransferase: Maq22A_1p32535.
- 3,4-Dihydroanhydrorhodovibrin => 3',4'-Dihydrorhodovibrin. 3,4-Dihydroanhydrorhodovibrin + H2O <=> 3',4'-Dihydrorhodovibrin (R07528, EC 4.2.1.131). Catalysed by carotenoid 1,2-hydratase: Maq22A_1p32520.
- 3',4'-Dihydrorhodovibrin => 3,4,3',4'-Tetrahydrospirilloxanthin. 3',4'-Dihydrorhodovibrin + S-Adenosyl-L-methionine <=> 3,4,3',4'-Tetrahydrospirilloxanthin + S-Adenosyl-L-homocysteine (R07529, EC 2.1.1.210). Catalysed by demethylspheroidene O-methyltransferase: Maq22A_1p32535.
- 4,4'-Diaponeurosporene => 4,4'-Diaponeurosporenic acid. 4,4'-Diaponeurosporene + 3 Reduced acceptor + 3 Oxygen <=> 4,4'-Diaponeurosporenic acid + 3 Acceptor + 4 H2O (R07654). Catalysed by diapolycopene oxygenase: Maq22A_c06955.
- 4,4'-Diapolycopene => 4,4'-Diapolycopenedial. 4,4'-Diapolycopene + 4 Reduced acceptor + 4 Oxygen <=> 4,4'-Diapolycopenedial + 4 Acceptor + 6 H2O (R09671, EC 1.14.99.44). Catalysed by diapolycopene oxygenase: Maq22A_c06955.
- Chlorobactene => Hydroxychlorobactene. Chlorobactene + H2O <=> Hydroxychlorobactene (R07543, EC 4.2.1.131). Catalysed by carotenoid 1,2-hydratase: Maq22A_1p32520.
- 1'-Hydroxy-gamma-carotene <=> 1'-Hydroxytorulene (R07517, EC 1.14.99.-). Catalysed by 1-hydroxycarotenoid 3,4-desaturase: Maq22A_1p32525.

Modules complete in this genome
- Lycopene biosynthesis, geranylgeranyl-PP => lycopene (M00097)
- Spirilloxanthin biosynthesis, bacteria, lycopene => spirilloxanthin (M01039)
